Organism: Brassica rapa
Source: MapMan bin assignment (PLAZA 5.0)

Component (3):
BraA01t04514Z, BraA06t25932Z, BraA09t36462Z

Key scaffold component (7):
BraA01t03017Z BraA01t04659Z BraA02t05257Z BraA03t10012Z BraA06t23924Z BraA07t30756Z BraA07t31218Z

Associated component SAP18 (2):
BraA03t11727Z BraA05t19533Z

Associated component SAP30 (6):
BraA02t07004Z, BraA08t34920Z, BraA09t41319Z, BraA06t24659Z, BraA07t31612Z, BraA06t24661Z

Associated component HDC1/Rxt3 (2):
BraA03t09733Z, BraA10t44878Z

MapMan bin: Chromatin organisation > post-translational histone modification > histone deacetylation > HD1 histone deacetylase family > class-I histone deacetylase activities > SNL-HDA19 histone deacetylase complex
Identifier: 12.3.2.1.1.2
Parent bin: Chromatin organisation > post-translational histone modification > histone deacetylation > HD1 histone deacetylase family > class-I histone deacetylase activities
Child terms with annotated genes: Chromatin organisation > post-translational histone modification > histone deacetylation > HD1 histone deacetylase family > class-I histone deacetylase activities > SNL-HDA19 histone deacetylase complex > deacetylase component HDA19 (3); Chromatin organisation > post-translational histone modification > histone deacetylation > HD1 histone deacetylase family > class-I histone deacetylase activities > SNL-HDA19 histone deacetylase complex > key scaffold component SNL (7); Chromatin organisation > post-translational histone modification > histone deacetylation > HD1 histone deacetylase family > class-I histone deacetylase activities > SNL-HDA19 histone deacetylase complex > associated component SAP18 (2); Chromatin organisation > post-translational histone modification > histone deacetylation > HD1 histone deacetylase family > class-I histone deacetylase activities > SNL-HDA19 histone deacetylase complex > associated component SAP30 (6); Chromatin organisation > post-translational histone modification > histone deacetylation > HD1 histone deacetylase family > class-I histone deacetylase activities > SNL-HDA19 histone deacetylase complex > associated component HDC1/Rxt3 (2)
